Riboflavin biosynthesis in Halolactibacillus alkaliphilus

Class: Cofactor biosynthesis. Proteins placed by automatic annotation (unreviewed entries).

Sub-pathway: 2-hydroxy-3-oxobutyl phosphate from D-ribulose 5-phosphate
Step 1 of 1: 3,4-dihydroxy-2-butanone-4-phosphate synthase (EC 4.1.99.12); GTP cyclohydrolase II (EC 3.5.4.25). Genes: ribBA (HAL01_10550, A0A511X0Y8)
  D-ribulose 5-phosphate = (2S)-2-hydroxy-3-oxobutyl phosphate + formate + H(+) [RHEA:18457]
  GTP + 4 H2O = 2,5-diamino-6-hydroxy-4-(5-phosphoribosylamino)-pyrimidine + formate + 2 phosphate + 3 H(+) [RHEA:23704]

Sub-pathway: 5-amino-6-(D-ribitylamino)uracil from GTP
Step 2 of 4: diaminohydroxyphosphoribosylaminopyrimidine deaminase (EC 3.5.4.26); 5-amino-6-(5-phosphoribosylamino)uracil reductase (EC 1.1.1.193). Genes: ribD (HAL01_10530, A0A511X0W7)
  2,5-diamino-6-hydroxy-4-(5-phosphoribosylamino)-pyrimidine + H2O + H(+) = 5-amino-6-(5-phospho-D-ribosylamino)uracil + NH4(+) [RHEA:21868]
  5-amino-6-(5-phospho-D-ribitylamino)uracil + NADP(+) = 5-amino-6-(5-phospho-D-ribosylamino)uracil + NADPH + H(+) [RHEA:17845]

Sub-pathway: riboflavin from 2-hydroxy-3-oxobutyl phosphate and 5-amino-6-(D-ribitylamino)uracil
Step 1 of 2: 6,7-dimethyl-8-ribityllumazine synthase (EC 2.5.1.78). Genes: ribH (HAL01_10560, A0A511X0W5)
  (2S)-2-hydroxy-3-oxobutyl phosphate + 5-amino-6-(D-ribitylamino)uracil = 6,7-dimethyl-8-(1-D-ribityl)lumazine + phosphate + 2 H2O + H(+) [RHEA:26152]
